Peptidoglycan biosynthesis - Bradyrhizobium arachidis
KEGG pathway barh00550
Organism: Bradyrhizobium arachidis (Prokaryotes > Bacteria > Alphaproteobacteria > Bradyrhizobium)
Derived from the reference map by orthology, which does not show that the pathway is active here.
Class: Metabolism > Glycan biosynthesis and metabolism

Peptidoglycan is a macromolecule made of long aminosugar strands cross-linked by short peptides. It forms the cell wall in bacteria surrounding the cytoplasmic membrane. The glycan strands are typically comprised of repeating N-acetylglucosamine (GlcNAc) and N-acetylmuramic acid (MurNAc) disaccharides. Each MurNAc is linked to a peptide of three to five amino acid residues. Disaccharide subunits are first assembled on the cytoplasmic side of the bacterial membrane on a polyisoprenoid anchor (lipid I and II). Polymerization of disaccharide subunits by transglycosylases and cross-linking of glycan strands by transpeptidases occur on the other side of the membrane. Bacterial cell wall biosynthesis inhibitors form a major class of antibiotics.

Reactions:
  UDP-N-acetyl-alpha-D-glucosamine => UDP-N-acetyl-3-(1-carboxyvinyl)-D-glucosamine. Phosphoenolpyruvate + UDP-N-acetyl-alpha-D-glucosamine <=> UDP-N-acetyl-3-(1-carboxyvinyl)-D-glucosamine + Orthophosphate (R00660, EC 2.5.1.7). Catalysed by UDP-N-acetylglucosamine 1-carboxyvinyltransferase: murA (WN72_00035).
  UDP-N-acetyl-3-(1-carboxyvinyl)-D-glucosamine => UDP-N-acetylmuramate. UDP-N-acetylmuramate + NAD+ <=> UDP-N-acetyl-3-(1-carboxyvinyl)-D-glucosamine + NADH + H+ (R03191, EC 1.3.1.98). Catalysed by UDP-N-acetylmuramate dehydrogenase: WN72_37775.
  UDP-N-acetylmuramate => UDP-N-acetylmuramoyl-L-alanine. ATP + UDP-N-acetylmuramate + L-Alanine <=> ADP + Orthophosphate + UDP-N-acetylmuramoyl-L-alanine (R03193, EC 6.3.2.8). Catalysed by UDP-N-acetylmuramate--alanine ligase: WN72_37780.
  UDP-N-acetylmuramoyl-L-alanine => UDP-N-acetylmuramoyl-L-alanyl-D-glutamate. ATP + UDP-N-acetylmuramoyl-L-alanine + D-Glutamate <=> ADP + Orthophosphate + UDP-N-acetylmuramoyl-L-alanyl-D-glutamate (R02783, EC 6.3.2.9). Catalysed by UDP-N-acetylmuramoylalanine--D-glutamate ligase: WN72_37795.
  UDP-N-acetylmuramoyl-L-alanyl-gamma-D-glutamyl-L-lysine + D-Alanyl-D-alanine => UDPMurNAc(oyl-L-Ala-D-gamma-Glu-L-Lys-D-Ala-D-Ala). ATP + UDP-N-acetylmuramoyl-L-alanyl-gamma-D-glutamyl-L-lysine + D-Alanyl-D-alanine <=> ADP + Orthophosphate + UDPMurNAc(oyl-L-Ala-D-gamma-Glu-L-Lys-D-Ala-D-Ala) (R04573, EC 6.3.2.10). Catalysed by UDP-N-acetylmuramoyl-tripeptide--D-alanyl-D-alanine ligase: WN72_37805.
  UDPMurNAc(oyl-L-Ala-D-gamma-Glu-L-Lys-D-Ala-D-Ala) + di-trans,poly-cis-Undecaprenyl phosphate => MurAc(oyl-L-Ala-D-gamma-Glu-L-Lys-D-Ala-D-Ala)-diphospho-undecaprenol. UDPMurNAc(oyl-L-Ala-D-gamma-Glu-L-Lys-D-Ala-D-Ala) + di-trans,poly-cis-Undecaprenyl phosphate <=> UMP + MurAc(oyl-L-Ala-D-gamma-Glu-L-Lys-D-Ala-D-Ala)-diphospho-undecaprenol (R05629, EC 2.7.8.13). Catalysed by phospho-N-acetylmuramoyl-pentapeptide-transferase: WN72_37800.
  MurAc(oyl-L-Ala-D-gamma-Glu-L-Lys-D-Ala-D-Ala)-diphospho-undecaprenol => Undecaprenyl-diphospho-N-acetylmuramoyl-(N-acetylglucosamine)-L-alanyl-gamma-D-glutamyl-L-lysyl-D-alanyl-D-alanine. MurAc(oyl-L-Ala-D-gamma-Glu-L-Lys-D-Ala-D-Ala)-diphospho-undecaprenol + UDP-N-acetyl-alpha-D-glucosamine <=> Undecaprenyl-diphospho-N-acetylmuramoyl-(N-acetylglucosamine)-L-alanyl-gamma-D-glutamyl-L-lysyl-D-alanyl-D-alanine + UDP (R05662, EC 2.4.1.227). Catalysed by UDP-N-acetylglucosamine--N-acetylmuramyl-(pentapeptide) pyrophosphoryl-undecaprenol N-acetylglucosamine transferase: murG (WN72_37785).
  UDP-N-acetylmuramoyl-L-alanyl-D-glutamate => UDP-N-acetylmuramoyl-L-alanyl-gamma-D-glutamyl-meso-2,6-diaminopimelate. ATP + UDP-N-acetylmuramoyl-L-alanyl-D-glutamate + meso-2,6-Diaminoheptanedioate <=> ADP + Orthophosphate + UDP-N-acetylmuramoyl-L-alanyl-gamma-D-glutamyl-meso-2,6-diaminopimelate (R02788, EC 6.3.2.13). Catalysed by UDP-N-acetylmuramoyl-L-alanyl-D-glutamate--2,6-diaminopimelate ligase: WN72_37810.
  UDP-N-acetylmuramoyl-L-alanyl-gamma-D-glutamyl-meso-2,6-diaminopimelate + D-Alanyl-D-alanine => UDP-N-acetylmuramoyl-L-alanyl-D-glutamyl-6-carboxy-L-lysyl-D-alanyl-D-alanine. ATP + UDP-N-acetylmuramoyl-L-alanyl-gamma-D-glutamyl-meso-2,6-diaminopimelate + D-Alanyl-D-alanine <=> ADP + Orthophosphate + UDP-N-acetylmuramoyl-L-alanyl-D-glutamyl-6-carboxy-L-lysyl-D-alanyl-D-alanine (R04617, EC 6.3.2.10). Catalysed by UDP-N-acetylmuramoyl-tripeptide--D-alanyl-D-alanine ligase: WN72_37805.
  UDP-N-acetylmuramoyl-L-alanyl-D-glutamyl-6-carboxy-L-lysyl-D-alanyl-D-alanine + di-trans,poly-cis-Undecaprenyl phosphate => Undecaprenyl-diphospho-N-acetylmuramoyl-L-alanyl-D-glutamyl-meso-2,6-diaminopimeloyl-D-alanyl-D-alanine. UDP-N-acetylmuramoyl-L-alanyl-D-glutamyl-6-carboxy-L-lysyl-D-alanyl-D-alanine + di-trans,poly-cis-Undecaprenyl phosphate <=> UMP + Undecaprenyl-diphospho-N-acetylmuramoyl-L-alanyl-D-glutamyl-meso-2,6-diaminopimeloyl-D-alanyl-D-alanine (R05630, EC 2.7.8.13). Catalysed by phospho-N-acetylmuramoyl-pentapeptide-transferase: WN72_37800.
  Undecaprenyl-diphospho-N-acetylmuramoyl-L-alanyl-D-glutamyl-meso-2,6-diaminopimeloyl-D-alanyl-D-alanine => Undecaprenyl-diphospho-N-acetylmuramoyl-(N-acetylglucosamine)-L-alanyl-D-glutamyl-meso-2,6-diaminopimeloyl-D-alanyl-D-alanine. Undecaprenyl-diphospho-N-acetylmuramoyl-L-alanyl-D-glutamyl-meso-2,6-diaminopimeloyl-D-alanyl-D-alanine + UDP-N-acetyl-alpha-D-glucosamine <=> Undecaprenyl-diphospho-N-acetylmuramoyl-(N-acetylglucosamine)-L-alanyl-D-glutamyl-meso-2,6-diaminopimeloyl-D-alanyl-D-alanine + UDP (R05032, EC 2.4.1.227). Catalysed by UDP-N-acetylglucosamine--N-acetylmuramyl-(pentapeptide) pyrophosphoryl-undecaprenol N-acetylglucosamine transferase: murG.
  UDP-N-acetyl-3-(1-carboxyvinyl)-D-glucosamine => UDP-N-acetylmuramate. UDP-N-acetylmuramate + NADP+ <=> UDP-N-acetyl-3-(1-carboxyvinyl)-D-glucosamine + NADPH + H+ (R03192, EC 1.3.1.98). Catalysed by UDP-N-acetylmuramate dehydrogenase: WN72_37775.
  D-Alanine <=> D-Alanyl-D-alanine. ATP + 2 D-Alanine <=> ADP + Orthophosphate + D-Alanyl-D-alanine (R01150, EC 6.3.2.4). Catalysed by D-alanine-D-alanine ligase: WN72_37770.
  trans,trans-Farnesyl diphosphate => di-trans,poly-cis-Undecaprenyl diphosphate. trans,trans-Farnesyl diphosphate + 8 Isopentenyl diphosphate <=> di-trans,poly-cis-Undecaprenyl diphosphate + 8 Diphosphate (R06447, EC 2.5.1.31). Catalysed by undecaprenyl diphosphate synthase: WN72_27215, uppS (WN72_47295).
  di-trans,poly-cis-Undecaprenyl diphosphate => di-trans,poly-cis-Undecaprenyl phosphate. di-trans,poly-cis-Undecaprenyl diphosphate + H2O <=> di-trans,poly-cis-Undecaprenyl phosphate + Orthophosphate (R05627, EC 3.6.1.27). Catalysed by undecaprenyl-diphosphatase: WN72_00670.

Other genes on the map:
  WN72_37815: penicillin-binding protein 2 [K03587; EC 3.4.16.4]
  ftsW (WN72_37790): putative lipid II flippase FtsW [K03588; EC 2.4.99.28]
  WN72_46850: monofunctional biosynthetic peptidoglycan transglycosylase [K03814; EC 2.4.99.28]
  WN72_16950: PBP1A family penicillin-binding protein [K05366; EC 2.4.99.28, 3.4.16.4]
  WN72_23685: penicillin-binding protein 1A [K05366; EC 2.4.99.28, 3.4.16.4]
  WN72_47045: penicillin-binding protein 1A [K05366; EC 2.4.99.28, 3.4.16.4]
  pbpC (WN72_24940): penicillin-binding protein 1C [K05367; EC 2.4.99.28]
  WN72_25490: D-alanyl-D-alanine carboxypeptidase [K07258; EC 3.4.16.4]
